# Vesicle trafficking > endocytic trafficking > endocytic recycling > regulatory protein (EHD)

Organism: Physcomitrium patens
Source: MapMan bin assignment (MapMan store resource 542)

Genes assigned to this bin (2):
- pp3c20_2350v3.1
- pp3c24_13930v3.1

Identifier: 22.3.3.1
Parent bin: Vesicle trafficking > endocytic trafficking > endocytic recycling
